Amino Acid Metabolism in Cytophaga hutchinsonii ATCC 33406
Subsystem of EMBL GEMs Cytophaga hutchinsonii ATCC 33406, a genome-scale metabolic model of Cytophaga hutchinsonii ATCC 33406. It holds 3 reactions and 3 genes.
The model file names no subsystems; reactions are grouped by the subsystem or pathway that their identifiers have in BiGG, VMH, KEGG or MetaCyc, so a group may be only a fragment of its pathway.

- L-Alanine + H2O + NAD+ → H+ + NADH + Ammonium + Pyruvate in the cytosol. L-alanine dehydrogenase (EC 1.4.1.1), encoded by WP_011585378.1.
- L-Glutamate 5-semialdehyde + H2O + NAD+ → L-Glutamate + 2 H+ + NADH in the cytosol. PUTA3 (EC 1.2.1.88), encoded by WP_011584123.1.
- N2-Acetyl-L-ornithine + L-Glutamate ⇌ N-Acetyl-L-glutamate + Ornithine in the cytosol. Ornithine transacetylase (EC 2.3.1.35), encoded by WP_011583539.1.

Genes: WP_011585378.1, WP_011583539.1, WP_011584123.1